Murein Biosynthesis in Arsenicicoccus bolidensis DSM 15745
Subsystem of EMBL GEMs Arsenicicoccus bolidensis DSM 15745, a genome-scale metabolic model of Arsenicicoccus bolidensis DSM 15745. It holds 11 reactions and 8 genes.
The model file names no subsystems; reactions are grouped by the subsystem or pathway that their identifiers have in BiGG, VMH, KEGG or MetaCyc, so a group may be only a fragment of its pathway.

reaction | equation | compartment | EC | gene rule | PMID
ACNPLYS: N-Acetylneuraminate pyruvate-lyase | N-Acetyl-D-mannosamine + H2O + Phosphoenolpyruvate => N-Acetylneuraminate + Phosphate | cytosol | 2.5.1.56 | WP_029210714.1 | -
MPTG: Murein polymerizing transglycosylase | 2 Undecaprenyl-diphospho-N-acetylmuramoyl-(N-acetylglucosamine)-L-ala-D-glu-meso-2,6-diaminopimeloyl-D-ala-D-ala [cytosol] => 2 H+ [cytosol] + 2 Undecaprenyl diphosphate [cytosol] + Two linked disacharide pentapeptide murein units (uncrosslinked, middle of chain) [periplasm] | several | - | WP_029210248.1 or WP_029210529.1 or WP_029211447.1 or WP_029211759.1 or (WP_029211759.1 and WP_051273982.1) | -
MCTP1App: Murein crosslinking transpeptidase 1A:(A2pm->D-ala) (periplasm) | Two linked disacharide pentapeptide murein units (uncrosslinked, middle of chain) => D-Alanine + Two disacharide linked murein units, pentapeptide crosslinked tetrapeptide (A2pm->D-ala) (middle of chain) | periplasm | - | WP_019285951.1 or WP_029210248.1 or WP_029211759.1 | -
MDDCP1pp: Murein D,D-carboxypeptidase (murein5px4p) (periplasm) | H2O + Two disacharide linked murein units, pentapeptide crosslinked tetrapeptide (A2pm->D-ala) (middle of chain) => D-Alanine + Two disacharide linked murein units, tetrapeptide corsslinked tetrapeptide (A2pm->D-ala) (middle of chain) | periplasm | 3.4.16.4 | WP_051274184.1 | -
MCTP1Bpp: Murein crosslinking transpeptidase 1B:(A2pm->A2pm) (periplasm) | Two linked disacharide pentapeptide murein units (uncrosslinked, middle of chain) => D-Alanyl-D-alanine + Two disacharide linked murein units, pentapeptide corsslinked tripeptide (A2pm->A2pm) (middle of chain) | periplasm | - | WP_019285951.1 or WP_029210248.1 or WP_029211759.1 | -
MLDCP3App: Murein L,D-carboxypeptidase (murein5px3p) (periplasm) | H2O + Two disacharide linked murein units, pentapeptide corsslinked tripeptide (A2pm->A2pm) (middle of chain) => D-Alanyl-D-alanine + Two disacharide linked murein units, tripeptide crosslinked tripeptide (A2pm->A2pm) (middle of chain) | periplasm | 3.4.17.13 | - | -
MDDCP3pp: Murein D,D-carboxypeptidase (murein5p5p) (periplasm) | H2O + Two linked disacharide pentapeptide murein units (uncrosslinked, middle of chain) => D-Alanine + Two linked disacharide pentapeptide and tetrapeptide murein units (uncrosslinked, middle of chain) | periplasm | 3.4.16.4 | WP_051274184.1 | -
MDDCP4pp: Murein D,D-carboxypeptidase (murein5p4p) (periplasm) | H2O + Two linked disacharide pentapeptide and tetrapeptide murein units (uncrosslinked, middle of chain) => D-Alanine + Two linked disacharide tetrapeptide murein units (uncrosslinked, middle of chain) | periplasm | 3.4.16.4 | WP_051274184.1 | -
MPTG2: Murein polymerizing transglycosylase 2 (three linked units) | Undecaprenyl-diphospho-N-acetylmuramoyl-(N-acetylglucosamine)-L-ala-D-glu-meso-2,6-diaminopimeloyl-D-ala-D-ala [cytosol] + Two linked disacharide pentapeptide murein units (uncrosslinked, middle of chain) [periplasm] => H+ [cytosol] + Undecaprenyl diphosphate [cytosol] + Three linked disacharide pentapeptide murein units (uncrosslinked, middle of chain) [periplasm] | several | - | WP_029210248.1 or WP_029211759.1 or (WP_029211759.1 and WP_051273982.1) | -
MCTP2App: Murein crosslinking transpeptidase 1A:(A2pm->D-ala) (periplasm) | Three linked disacharide pentapeptide murein units (uncrosslinked, middle of chain) => 2 D-Alanine + Three disacharide linked murein units (pentapeptide crosslinked tetrapeptide (A2pm->D-ala) tetrapeptide corsslinked tetrapeptide (A2pm->D-ala)) (middle of chain) | periplasm | - | WP_019285951.1 or WP_029210248.1 or WP_029211759.1 | -
MDDCP2pp: Murein D,D-carboxypeptidase (murein5px4px4p) (periplasm) | H2O + Three disacharide linked murein units (pentapeptide crosslinked tetrapeptide (A2pm->D-ala) tetrapeptide corsslinked tetrapeptide (A2pm->D-ala)) (middle of chain) => D-Alanine + Three disacharide linked murein units (tetrapeptide crosslinked tetrapeptide (A2pm->D-ala) & tetrapeptide corsslinked tetrapeptide (A2pm->D-ala)) (middle of chain) | periplasm | 3.4.16.4 | WP_051274184.1 | -

Genes: WP_029210714.1, WP_019285951.1, WP_029210248.1, WP_029211759.1, WP_051274184.1, WP_029210529.1, WP_029211447.1, WP_051273982.1